Organism: Petunia axillaris
Source: MapMan bin assignment (PLAZA 5.0)

Genes assigned to this bin (54):
Peaxi162Scf00714g00620, Peaxi162Scf00074g00101, Peaxi162Scf00648g00024, Peaxi162Scf00301g00122, Peaxi162Scf00648g00023, Peaxi162Scf00078g00043, Peaxi162Scf01204g00015, Peaxi162Scf00000g00441, Peaxi162Scf00403g00041, Peaxi162Scf00078g00042, Peaxi162Scf00744g00036, Peaxi162Scf00547g00042, Peaxi162Scf00227g00048, Peaxi162Scf00484g00001, Peaxi162Scf00665g00022, Peaxi162Scf00928g00112, Peaxi162Scf00041g00061, Peaxi162Scf00071g00172, Peaxi162Scf00132g00057, Peaxi162Scf01149g00023, Peaxi162Scf00557g00051, Peaxi162Scf00119g00067, Peaxi162Scf00264g00088, Peaxi162Scf00716g00032, Peaxi162Scf00102g01420,
Peaxi162Scf00398g10011, Peaxi162Scf00377g00087, Peaxi162Scf00882g00021, Peaxi162Scf00648g00222, Peaxi162Scf00068g00172, Peaxi162Scf00033g00121, Peaxi162Scf00078g00038, Peaxi162Scf00001g00582, Peaxi162Scf02133g00004, Peaxi162Scf00038g00833, Peaxi162Scf00648g10016, Peaxi162Scf00549g10014, Peaxi162Scf00207g01212, Peaxi162Scf00163g00011, Peaxi162Scf00547g00104, Peaxi162Scf00189g00141, Peaxi162Scf00648g00119, Peaxi162Scf00365g00043, Peaxi162Scf00648g10013, Peaxi162Scf00102g01437, Peaxi162Scf00047g00524, Peaxi162Scf00160g00148, Peaxi162Scf00284g00033, Peaxi162Scf00422g00012, Peaxi162Scf00001g00104,
Peaxi162Scf01052g00017, Peaxi162Scf01184g00142, Peaxi162Scf00054g00211, Peaxi162Scf00102g01713

MapMan bin: RNA biosynthesis > transcriptional regulation > AP2/ERF  transcription factor superfamily > transcription factor (DREB)
Identifier: 15.5.7.2
Parent bin: RNA biosynthesis > transcriptional regulation > AP2/ERF  transcription factor superfamily
